2-deoxy-D-ribose 1-phosphate degradation in Kosmotoga olearia TBF 19.5.1

Class: Carbohydrate degradation. Proteins placed by automatic annotation (unreviewed entries).

Sub-pathway: D-glyceraldehyde 3-phosphate and acetaldehyde from 2-deoxy-alpha-D-ribose 1-phosphate
Step 2 of 2: deoxyribose-phosphate aldolase (EC 4.1.2.4). Genes: deoC (Kole_1687, C5CFG8)
  2-deoxy-D-ribose 5-phosphate = D-glyceraldehyde 3-phosphate + acetaldehyde [RHEA:12821]
